Ectoine biosynthesis in Salipaludibacillus neizhouensis

Class: Amine and polyamine biosynthesis. Proteins placed by automatic annotation (unreviewed entries).

Sub-pathway: L-ectoine from L-aspartate 4-semialdehyde
Step 1 of 3: diaminobutyrate--2-oxoglutarate transaminase (EC 2.6.1.76). Genes: ectB (CR203_04595, A0A3A9KF68), ectB (CR203_15380, A0A3A9KFB0)
  L-2,4-diaminobutanoate + 2-oxoglutarate = L-aspartate 4-semialdehyde + L-glutamate [RHEA:11160]
Step 2 of 3: diaminobutyrate acetyltransferase (EC 2.3.1.178). Genes: ectA (CR203_15375, A0A3A9JZE7), ectA (CR203_04590, A0A3A9KAX6)
  L-2,4-diaminobutanoate + acetyl-CoA = (2S)-4-acetamido-2-aminobutanoate + CoA + H(+) [RHEA:16901]
Step 3 of 3: ectoine synthase (EC 4.2.1.108). Genes: ectC (CR203_04600, A0A3A9KFE5)
  (2S)-4-acetamido-2-aminobutanoate = L-ectoine + H2O [RHEA:17281]
